Pathway: Arginine biosynthesis - Phenylobacterium montanum
KEGG pathway caul00220
Organism: Phenylobacterium montanum (Prokaryotes > Bacteria > Alphaproteobacteria > Phenylobacterium)
The steps and any description are KEGG's general ones. This genome's genes are matched to them by orthology.
Class: Metabolism > Amino acid metabolism

## Ornithine biosynthesis, glutamate => ornithine (module M00028, complete in this genome)
Step 1: L-Glutamate => N-Acetyl-L-glutamate. Acetyl-CoA + L-Glutamate <=> CoA + N-Acetyl-L-glutamate (R00259, EC 2.3.1.1). Catalysed by glutamate N-acetyltransferase / amino-acid N-acetyltransferase: argJ (KCG34_21775); N-acetylglutamate synthase: KCG34_17895.
Step 2: N-Acetyl-L-glutamate => N-Acetyl-L-glutamate 5-phosphate. ATP + N-Acetyl-L-glutamate <=> ADP + N-Acetyl-L-glutamate 5-phosphate (R02649, EC 2.7.2.8). Catalysed by acetylglutamate kinase: argB (KCG34_21900).
Step 3: N-Acetyl-L-glutamate 5-phosphate => N-Acetyl-L-glutamate 5-semialdehyde. N-Acetyl-L-glutamate 5-semialdehyde + Orthophosphate + NADP+ <=> N-Acetyl-L-glutamate 5-phosphate + NADPH + H+ (R03443, EC 1.2.1.38). Catalysed by N-acetyl-gamma-glutamyl-phosphate reductase: argC (KCG34_03490).
Step 4: N-Acetyl-L-glutamate 5-semialdehyde => N-Acetylornithine. N-Acetylornithine + 2-Oxoglutarate <=> N-Acetyl-L-glutamate 5-semialdehyde + L-Glutamate (R02283, EC 2.6.1.11). Catalysed by acetylornithine/N-succinyldiaminopimelate aminotransferase: KCG34_18985.
Step 5: N-Acetylornithine => L-Ornithine. N-Acetylornithine + H2O <=> Acetate + L-Ornithine (R00669, EC 3.5.1.16). Catalysed by acetylornithine deacetylase: argE (KCG34_18680). Alternatively: N-Acetylornithine + L-Glutamate <=> L-Ornithine + N-Acetyl-L-glutamate (R02282, EC 2.3.1.35). Catalysed by glutamate N-acetyltransferase / amino-acid N-acetyltransferase: argJ.

## Arginine biosynthesis, ornithine => arginine (module M00844, complete in this genome)
Step 1: Carbamoyl phosphate + L-Ornithine => L-Citrulline. Carbamoyl phosphate + L-Ornithine <=> Orthophosphate + L-Citrulline (R01398, EC 2.1.3.3). Catalysed by ornithine carbamoyltransferase: argF (KCG34_18980).
Step 2: L-Citrulline + L-Aspartate => N-(L-Arginino)succinate. ATP + L-Citrulline + L-Aspartate <=> AMP + Diphosphate + N-(L-Arginino)succinate (R01954, EC 6.3.4.5). Catalysed by argininosuccinate synthase: KCG34_18510.
Step 3: N-(L-Arginino)succinate => L-Arginine + Fumarate. N-(L-Arginino)succinate <=> Fumarate + L-Arginine (R01086, EC 4.3.2.1). Catalysed by argininosuccinate lyase: argH (KCG34_17880).

## Ornithine-ammonia cycle (module M00978, partly present)
Step 1: Ammonia => L-Glutamine. ATP + L-Glutamate + Ammonia <=> ADP + Orthophosphate + L-Glutamine (R00253, EC 6.3.1.2). Catalysed by glutamine synthetase: KCG34_01790, KCG34_02835, KCG34_02875, glnA (KCG34_24635), KCG34_24795, KCG34_25305.
Step 2: L-Glutamine => Carbamoyl phosphate. 2 ATP + L-Glutamine + HCO3- + H2O <=> 2 ADP + Orthophosphate + L-Glutamate + Carbamoyl phosphate (R00575, EC 6.3.5.5). Catalysed by carbamoyl-phosphate synthase large subunit: carB (KCG34_08690); carbamoyl-phosphate synthase small subunit: carA (KCG34_08675).
Step 3: Carbamoyl phosphate => L-Citrulline. Reaction R01398 (argF), as in step 1 of module M00844.
Step 4: L-Citrulline => N-(L-Arginino)succinate. Reaction R01954 (KCG34_18510), as in step 2 of module M00844.
Step 5: N-(L-Arginino)succinate => L-Arginine. Reaction R01086 (argH), as in step 3 of module M00844.
Step 6: L-Arginine => CO2 + Ammonia. Reaction R13308. No gene is listed for this step.

## Further reactions
* N-Acetyl-L-citrulline => L-Citrulline. N-Acetyl-L-citrulline + H2O <=> Acetate + L-Citrulline (R09107, EC 3.5.1.16). Catalysed by acetylornithine deacetylase: argE.
* L-Glutamate <=> Ammonia. L-Glutamate + NAD+ + H2O <=> 2-Oxoglutarate + Ammonia + NADH + H+ (R00243, EC 1.4.1.2). Catalysed by glutamate dehydrogenase: KCG34_17560.
* L-Glutamine => Ammonia. L-Glutamine + H2O <=> L-Glutamate + Ammonia (R00256, EC 3.5.1.2, 6.3.5.5). Catalysed by carbamoyl-phosphate synthase large subunit: carB; carbamoyl-phosphate synthase small subunit: carA; phosphoribosylformylglycinamidine synthase subunit PurQ / glutaminase: purQ (KCG34_22590).
* 2-Oxoglutarate => L-Glutamate. L-Aspartate + 2-Oxoglutarate <=> Oxaloacetate + L-Glutamate (R00355, EC 2.6.1.1). Catalysed by aspartate aminotransferase: KCG34_09085.

## Modules complete in this genome
* Ornithine biosynthesis, glutamate => ornithine (M00028)
* Arginine biosynthesis, ornithine => arginine (M00844)
